Organism: Mus musculus (translated from human by orthology)
Modification: phosphorylation

Substrates and sites (the sources may list a subunit or partner of the modifying enzyme):
1. Ctnna1: Tyr148 [SIGNOR; PMID 16767162]
2. Egfr: Tyr1018 [KEA, NCI-PID, SIGNOR; PMID 15618223, 10411909, 12582165, 14560030, 9642214]
3. Erbb2: Tyr1024 [SIGNOR; PMID 32024694]
4. Gab1: Tyr590 [NCI-PID, SIGNOR; PMID 10068651, 12024020, 15574420]; Tyr628 [REACH, SIGNOR; PMID 10068651, 11323411, 21442024]; Tyr660 [REACH, SIGNOR; PMID 10068651, 11323411, 21442024]
5. Gab2: Tyr603 [SIGNOR; PMID 15170389]
6. Hras: Tyr32 [SIGNOR; PMID 26617336]
7. Irs1: Tyr891 [SIGNOR; PMID 10660596, 7515062]; Tyr1173 [SIGNOR; PMID 10660596, 7515062]
8. Jak2: Tyr1007 [NCI-PID, REACH, Reactome, SIGNOR; PMID 10022928, 12438563, 14522994, 30108215, 7514165, 7777519, 8156998, 8232552]
9. Kras: Tyr32 [SIGNOR; PMID 26617336]
10. Mpzl1: Tyr264 [SIGNOR; PMID 10681522]
11. Pdgfrb: Tyr739 [KEA, SIGNOR; PMID 8290276, 7545675]; Tyr750 [KEA, SIGNOR; PMID 7876130, 7545675]; Tyr770 [KEA, SIGNOR; PMID 14966296, 7545675]
12. Ptk2: Tyr576 [KEA; PMID 15561106]; Tyr577 [KEA, SIGNOR; PMID 15598735, 16920701]; Tyr607 [KEA; PMID 15561106]; Tyr608 [KEA, SIGNOR; PMID 15598735, 16920701]; Tyr925 [KEA; PMID 14572662]; Tyr956 [KEA; PMID 14572662]
13. Ptk2b: Tyr906 [HPRD, KEA, PhosphoSite; PMID 10880513]
14. Src: Tyr418 [REACH, RLIMS-P, SIGNOR; PMID 18482983, 18757826, 24632723]; Tyr424 [REACH, RLIMS-P, SIGNOR; PMID 18482983, 18757826, 24632723]; Tyr529 [SIGNOR; PMID 17974954]; Tyr535 [SIGNOR; PMID 17974954]
15. Stat1: Tyr701 [Reactome, SIGNOR; PMID 10022928, 12270932, 8524272]; Ser727 [SIGNOR; PMID 12270932]

Enzyme: Ptpn11
Protein name: Tyrosine-protein phosphatase non-receptor type 11